Gene Silencing by RNA

Organism: Drosophila melanogaster
Source: Reactome R-DME-211000; GO: regulatory ncRNA-mediated gene silencing (GO:0031047)

Inferred computationally, by protein orthology, from the curated human pathway; names of forms and residue numbers follow that pathway's proteins.

References, PMID: 16510870, 15741316, 19412884, 25565029, 19165215, 21755468, 19239886, 17560368

Part of: Gene expression (Transcription)
Sub-pathways:
- Small interfering RNA (siRNA) biogenesis
- Post-transcriptional silencing by small RNAs
- MicroRNA (miRNA) biogenesis
- Transcriptional regulation by small RNAs

Genes (sub-pathways included) (30): AGO1, AGO2, DIP1, Dcr-1, His2Av, His2B, His3, His3.3A, His3.3B, His4, Polr2A, Polr2B, Polr2C, Polr2D, Polr2E, Polr2F, Polr2G, Polr2H, Polr2I, Polr2J, Polr2K, Polr2L, Ran, Trax, blanks, gw, loqs, msk, r2d2, trsn